Pathway: Homologous recombination - Acetobacter sp. JWB
KEGG pathway acet03440
Organism: Acetobacter sp. JWB (Prokaryotes > Bacteria > Alphaproteobacteria > Acetobacter)
Derived from the reference map by orthology, which does not show that the pathway is active here.
Class: Genetic Information Processing > Replication and repair

Genes:
recJ (DS739_10490): single-stranded-DNA-specific exonuclease RecJ [K07462; EC 3.1.-.-]
ssb (DS739_12515): single-stranded DNA-binding protein [K03111]
DS739_06385: DNA replication/repair protein RecF [K03629]
recO (DS739_09875): DNA repair protein RecO [K03584]
DS739_00350: recombination protein RecR [K06187]
recA (DS739_00295): recombinase RecA [K03553]
DS739_10525: DNA polymerase I [K02335; EC 2.7.7.7]
DS739_12745: Holliday junction branch migration protein RuvA [K03550]
DS739_12740: Holliday junction branch migration DNA helicase RuvB [K03551; EC 5.6.2.4]
DS739_12750: crossover junction endodeoxyribonuclease RuvC [K01159; EC 3.1.21.10]
DS739_05760: ATP-dependent DNA helicase RecG [K03655; EC 5.6.2.4]
DS739_09915: DNA polymerase III subunit alpha [K02337; EC 2.7.7.7]
DS739_06390: DNA polymerase III subunit beta [K02338; EC 2.7.7.7]
DS739_00340: DNA polymerase III subunit gamma/tau [K02343; EC 2.7.7.7]
DS739_12410: DNA polymerase III subunit delta [K02340; EC 2.7.7.7]
DS739_05975: DNA polymerase III subunit delta' [K02341; EC 2.7.7.7]
dnaQ (DS739_04590): DNA polymerase III subunit epsilon [K02342; EC 2.7.7.7]
DS739_03815: DNA polymerase III subunit chi [K02339; EC 2.7.7.7]
DS739_09145: primosomal protein N' [K04066; EC 5.6.2.4]
